Pathway: Hormone signaling - Mangifera indica (mango)
KEGG pathway minc04081
Organism: Mangifera indica (mango) (Eukaryotes > Plants > Eudicots > Sumac family)
Projected from a reference pathway through KEGG orthologs, so not all of it need apply to this organism.
Class: Environmental Information Processing > Signaling molecules and interaction

Genes
123200038: heptahelical transmembrane protein 1 [K07297]
123229399: heptahelical transmembrane protein 4-like isoform X1 [K07297]
